KCNJ14: predicted functional interactions
Reactome functional interaction network. Organism: Homo sapiens.

KCNJ14 has a predicted functional interaction (classifier score) with KCNJ4 (0.89), KCNJ5 (0.93).